Arginine biosynthesis in Cycloclasticus zancles 78-ME

Genome GCF_000442595.1 (Gammaproteobacteria); 12 of 12 orthologous groups present.

- ArgA, N-acetylglutamate synthase (COG1246; EC 2.3.1.1): CYCME_RS11630 (WP_020933145.1, 517 aa)
- ArgJ, Glutamate N-acetyltransferase (ornithine transacetylase) (COG1364; EC 2.3.1.1;EC 2.3.1.35): CYCME_RS11065 (WP_020161771.1, 406 aa)
- ArgB, N-acetylglutamate kinase (COG0548; EC 2.7.2.8): CYCME_RS02595 (WP_015006713.1, 297 aa), CYCME_RS11630 (WP_020933145.1, 517 aa)
- ArgC, N-acetyl-gamma-glutamylphosphate reductase (COG0002; EC 1.2.1.38): CYCME_RS11780 (WP_015005065.1, 343 aa)
- ArgD, Acetylornithine aminotransferase (COG0160; EC 2.6.1.11): CYCME_RS08290 (WP_020932748.1, 430 aa)
- ArgD, Acetylornithine aminotransferase (COG4992; EC 2.6.1.11;EC 2.6.1.17): CYCME_RS11605 (WP_015005095.1, 388 aa)
- ArgE, Acetylornithine deacetylase (COG0624; EC 3.5.1.16): CYCME_RS05305 (WP_020932343.1, 375 aa), CYCME_RS09530 (WP_041933052.1, 366 aa), CYCME_RS11625 (WP_020933144.1, 381 aa)
- CarA, Carbamoylphosphate synthase small subunit (COG0505; EC 6.3.5.5): CYCME_RS04950 (WP_020932300.1, 377 aa)
- CarB, Carbamoylphosphate synthase large subunit (COG0458; EC 6.3.5.5): CYCME_RS04955 (WP_020932301.1, 1071 aa)
- ArgF, Ornithine carbamoyltransferase (COG0078; EC 2.1.3.3): CYCME_RS11610 (WP_015005094.1, 301 aa)
- ArgG, Argininosuccinate synthase (COG0137; EC 6.3.4.5): CYCME_RS02630 (WP_020932068.1, 405 aa)
- ArgH, Argininosuccinate lyase (COG0165; EC 4.3.2.1): CYCME_RS01715 (WP_015006882.1, 463 aa)
